# RNA biosynthesis > RNA polymerase II-dependent transcription > transcription co-activation > TFIId complex > component SPT3/TAF13

Organism: Chara braunii
Source: MapMan bin assignment (PLAZA 5.0)

Genes assigned to this bin (1):
- CBR_g31434

Identifier: 15.3.4.2.8
Parent bin: RNA biosynthesis > RNA polymerase II-dependent transcription > transcription co-activation > TFIId complex
